# Carbapenem biosynthesis - Hydrogenophaga crocea
KEGG pathway hcz00332
Organism: Hydrogenophaga crocea (Prokaryotes > Bacteria > Betaproteobacteria > Hydrogenophaga)
Genes are placed on KEGG's reference pathway by orthology. The organism may not use every step.
Class: Metabolism > Biosynthesis of other secondary metabolites

[Reactions]
* L-Glutamate => L-Glutamyl 5-phosphate. ATP + L-Glutamate <=> ADP + L-Glutamyl 5-phosphate (R00239, EC 2.7.2.11). Catalysed by glutamate 5-kinase: G9Q37_21080.
* L-Glutamyl 5-phosphate => L-Glutamate 5-semialdehyde. L-Glutamate 5-semialdehyde + Orthophosphate + NADP+ <=> L-Glutamyl 5-phosphate + NADPH + H+ (R03313, EC 1.2.1.41). Catalysed by glutamate-5-semialdehyde dehydrogenase: G9Q37_16290.
